One subsystem of Saccharomyces_eubayanus (Yeast-Species-GEMs, models), a genome-scale metabolic model of Saccharomyces eubayanus: 11 reactions and 10 genes.

1. acetyl-CoA carboxylase, reaction, EC 6.3.4.14
   acetyl-CoA + ATP + bicarbonate -> ADP + H+ + malonyl-CoA + phosphate  (cytoplasm)
   Genes: (A0A0L8RM61_SACEU and A0A0L8RCK4_SACEU) or (A0A0L8RM61_SACEU and A0A0L8RDU0_SACEU)

2. adenosylmethionine-8-amino-7-oxononanoate transaminase, EC 2.6.1.62
   8-amino-7-oxononanoate + S-adenosyl-L-methionine <-> 7,8-diaminononanoate + S-adenosyl-4-methylthio-2-oxobutanoate  (cytoplasm)
   Genes: A0A0L8RCP5_SACEU or Saccharomyces_eubayanus@Seq_782

3. dethiobiotin synthase, EC 6.3.3.3
   7,8-diaminononanoate + ATP + carbon dioxide <-> ADP + dethiobiotin + 3 H+ + phosphate  (cytoplasm)
   Genes: A0A0L8RCN6_SACEU

4. biotin synthase, EC 2.8.1.6
   dethiobiotin + polysulphur <-> biotin + 2 H+  (cytoplasm)
   Genes: A0A0L8RJU3_SACEU

5. biotin-[acetyl-CoA-carboxylase] ligase, EC 6.3.4.-, 6.3.4.10, 6.3.4.11, 6.3.4.15, 6.3.4.9
   ATP + biotin + H+ -> biotinyl-5'-AMP + diphosphate  (cytoplasm)
   Genes: A0A0L8RM61_SACEU

6. B-ketoacyl-ACP synthase (acetoacetyl-ACP), EC 2.3.1.41
   acetyl-ACP + carboxyacetyl-ACP + H+ -> carbon dioxide + ACP1 + acetoacetyl-ACP  (mitochondrion)
   Genes: A0A0L8RKY4_SACEU and A0A0L8RFD4_SACEU

7. 3-oxoacyl-ACP reductase (3-hydroxybutanoyl-ACP), EC 1.1.1.100
   H+ + NADPH + acetoacetyl-ACP -> NADP(+) + 3-hydroxybutanoyl-ACP  (mitochondrion)
   Genes: A0A0L8RGE2_SACEU

8. B-ketoacyl-ACP synthase (3-oxo-hexanoyl-ACP), EC 2.3.1.41
   carboxyacetyl-ACP + H+ + butanoyl-ACP -> carbon dioxide + ACP1 + 3-oxo-hexanoyl-ACP  (mitochondrion)
   Genes: A0A0L8RKY4_SACEU and A0A0L8RFD4_SACEU

9. 3-oxoacyl-ACP reductase (3-hydroxyhexanoyl-ACP), EC 1.1.1.100
   H+ + NADPH + 3-oxo-hexanoyl-ACP -> NADP(+) + 3-hydroxyhexanoyl-ACP  (mitochondrion)
   Genes: A0A0L8RGE2_SACEU

10. B-ketoacyl-ACP synthase (3-oxo-octanoyl-ACP), EC 2.3.1.41
   carboxyacetyl-ACP + H+ + hexanoyl-ACP -> carbon dioxide + ACP1 + 3-oxo-octanoyl-ACP  (mitochondrion)
   Genes: A0A0L8RKY4_SACEU and A0A0L8RFD4_SACEU

11. 3-oxoacyl-ACP reductase (3-hydroxyoctanoyl-ACP), EC 1.1.1.100
   H+ + NADPH + 3-oxo-octanoyl-ACP -> NADP(+) + 3-hydroxyoctanoyl-ACP  (mitochondrion)
   Genes: A0A0L8RGE2_SACEU

Genes: A0A0L8RM61_SACEU, A0A0L8RCK4_SACEU, A0A0L8RDU0_SACEU, A0A0L8RCP5_SACEU, Saccharomyces_eubayanus@Seq_782, A0A0L8RJU3_SACEU, A0A0L8RCN6_SACEU, A0A0L8RKY4_SACEU, A0A0L8RFD4_SACEU, A0A0L8RGE2_SACEU

Subsystem: Biotin metabolism